MapMan bin: RNA processing > mRNA silencing > miRNA pathway > miRNA uridylation and cytidylation > uridylyltransferase (HESO1)
Species: Chenopodium quinoa
Database: MapMan bin assignment (PLAZA 5.0)
Identifier: 16.9.2.9.1
Parent bin: RNA processing > mRNA silencing > miRNA pathway > miRNA uridylation and cytidylation

Genes assigned to this bin (2):
- LOC110722302 (protein HESO1-like)
- AUR62012137
